Acylcarnitine 2,3-dimethylidenepentanedioylcarnitine (SMP0123833, PW125289)

Organism: Homo sapiens
Category: Metabolite Pathway / Metabolic

Reactions among these elements
1. Malonyl-CoA => Acetyl-CoA + Carbon dioxide; catalysed by Malonyl-CoA decarboxylase, mitochondrial (MLYCD)
2. Acetyl-CoA + L-Carnitine <=> L-Acetylcarnitine + Coenzyme A; catalysed by Carnitine O-acetyltransferase (CRAT)
3. L-Acetylcarnitine + L-Carnitine => Acetyl-CoA + Coenzyme A; catalysed by Carnitine O-acetyltransferase (CRAT)
4. Acetyl-CoA => Malonyl-CoA; catalysed by Acetyl-CoA carboxylase 1 (ACACA)

Proteins
Carnitine O-palmitoyltransferase 1, liver isoform (CPT1A, P50416); Long-chain fatty acid transport protein 1 (SLC27A1, Q6PCB7); Mitochondrial carnitine/acylcarnitine carrier protein (SLC25A20, O43772); Long-chain-fatty-acid--CoA ligase 1 (ACSL1, P33121); Acetyl-CoA carboxylase 1 (ACACA, Q13085); Malonyl-CoA decarboxylase, mitochondrial (MLYCD, O95822); Carnitine O-palmitoyltransferase 2, mitochondrial (CPT2, P23786); Carnitine O-acetyltransferase (CRAT, P43155); Transporter

Genes in the diagram
SLC22A5

Compounds and other labels in the diagram
Acetyl-CoA; Adenosine monophosphate; Adenosine triphosphate; Biotin; Carbon dioxide; Coenzyme A; Fatty Acids; L-Acetylcarnitine; L-Carnitine; Magnesium; Malonyl-CoA; Manganese; Pyrophosphate

Description
2,3-dimethylidenepentanedioylcarnitine is an acylcarnitine. The general role of acylcarnitines is to transport acyl-groups, organic acids and fatty acids, from the cytoplasm into the mitochondria so that they can be broken down to produce energy. As part of this process, 2,3-dimethylidenepentanedioic acid is first transported into the cell via the long-chain fatty acid transport protein 1 (FATP1). Once inside the cell it undergoes a reaction to form an acyl-CoA derivative called 2,3-dimethylidenepentanedioyl-CoA. This reaction is facilitated by the long-chain fatty-acid CoA ligase 1 protein, which adds a CoA moiety to appropriate acyl groups. Many acyl-CoA groups will then further react with other zwitterionic compounds such as carnitine (to form acylcarnitines) and amino acids (to form acyl amides). The carnitine needed to form acylcarnitines inside the cell is transported into the cell by the organic cation/carnitine transporter 2. In forming an acylcarnitine derivative, 2,3-dimethylidenepentanedioyl-CoA reacts with L-carnitine to form 2,3-dimethylidenepentanedioylcarnitine. This reaction is catalyzed by carnitine O-palmitoyltransferase. This enzyme resides in the mitochondrial outer membrane. While this reaction takes place, the 2,3-dimethylidenepentanedioylcarnitine is moved into the mitochondrial intermembrane space. Following the reaction, the newly synthesized acylcarnitine is transported into the mitochondrial matrix by a mitochondrial carnitine/acylcarnitine carrier protein found in the mitochondrial inner membrane. Once in the matrix, 2,3-dimethylidenepentanedioylcarnitine can react with the carnitine O-palmitoyltransferase 2 enzyme found in the mitochondrial inner membrane to once again form 2,3-dimethylidenepentanedioyl-CoA and L-carnitine. 2,3-dimethylidenepentanedioyl-CoA then enters into the mitochondrial beta-oxidation pathway to form aceytl-CoA. Acetyl-CoA can go on to enter the TCA cycle, or it can react with L-carnitine to form L-acetylcarnitine in a reaction catalyzed by Carnitine O-acetyltransferase. This reaction can occur in both directions, and L-acetylcarnitine and CoA can react to form acetyl-CoA and L-carnitine in certain circumstances. Finally, acetyl-CoA in the cytosol can be catalyzed by acetyl-CoA carboxylase 1 to form malonyl-CoA, which inhibits the action of carnitine O-palmitoyltransferase 1, thereby preventing 2,3-dimethylidenepentanedioylcarnitine from forming and thereby preventing it from being transported into the mitochondria.

References
PMID 1607358, PMID 8584017, PMID 14702039, PMID 12189492, PMID 7892212